Organism: Lingula anatina. Proteins placed by automatic annotation (unreviewed entries).

Sub-pathway: FMN from riboflavin (ATP route)
Step 1 of 1: riboflavin kinase (EC 2.7.1.26). Genes: LOC106154979 (A0A1S3HJ39)
  riboflavin + ATP = FMN + ADP + H(+) [RHEA:14357]

Pathway: FMN biosynthesis (cofactor biosynthesis) in Lingula anatina.
